# Protein biosynthesis > translation initiation > eIF2A-eIF5B initiator tRNA carrier complex > Met-tRNA positioning component eIF5B

Organism: Solanum lycopersicum
Source: MapMan bin assignment (MapMan store resource 539)

Genes assigned to this bin (2):
- Solyc06g054400
- LOC101254977 (eukaryotic translation initiation factor 5B)

Identifier: 17.3.3.2
Parent bin: Protein biosynthesis > translation initiation > eIF2A-eIF5B initiator tRNA carrier complex
